Protoporphyrin-IX biosynthesis in Fusarium subglutinans

Class: Porphyrin-containing compound metabolism. Proteins placed by automatic annotation (unreviewed entries).

Sub-pathway: 5-aminolevulinate from glycine
Step 1 of 1: 5-aminolevulinate synthase (EC 2.3.1.37). Genes: FSUBG_6549 (A0A8H5PYJ9)
  succinyl-CoA + glycine + H(+) = 5-aminolevulinate + CO2 + CoA [RHEA:12921]

Sub-pathway: coproporphyrinogen-III from 5-aminolevulinate
Step 1 of 4: porphobilinogen synthase (EC 4.2.1.24). Genes: FSUBG_10848 (A0A8H5P4X8)
  2 5-aminolevulinate = porphobilinogen + 2 H2O + H(+) [RHEA:24064]
Step 2 of 4: hydroxymethylbilane synthase (EC 2.5.1.61). Genes: FSUBG_6847 (A0A8H5PXP8)
  4 porphobilinogen + H2O = hydroxymethylbilane + 4 NH4(+) [RHEA:13185]
Step 4 of 4: uroporphyrinogen decarboxylase (EC 4.1.1.37). Genes: FSUBG_7324 (A0A8H5PTU3)
  uroporphyrinogen III + 4 H(+) = coproporphyrinogen III + 4 CO2 [RHEA:19865]
  uroporphyrinogen I + 4 H(+) = coproporphyrinogen I + 4 CO2 [RHEA:31239]

Sub-pathway: protoporphyrin-IX from protoporphyrinogen-IX
Step 1 of 1: protoporphyrinogen oxidase (EC 1.3.3.4). Genes: FSUBG_7775 (A0A8H5PU38)
  protoporphyrinogen IX + 3 O2 = protoporphyrin IX + 3 H2O2 [RHEA:25576]

Not placed at a step:
Other members. Genes: FSUBG_13005 (A0A8H5L013), FSUBG_11889 (A0A8H5LB98)
